# Non-homologous end-joining - Citrus sinensis (Valencia orange)
KEGG pathway cit03450
Organism: Citrus sinensis (Valencia orange) (Eukaryotes > Plants > Eudicots > Rue family)
Projected from a reference pathway through KEGG orthologs, so not all of it need apply to this organism.
Class: Genetic Information Processing > Replication and repair

[Genes]
- 102627949: ATP-dependent DNA helicase 2 subunit KU70 [K10884]
- 102626662: ATP-dependent DNA helicase 2 subunit KU80 isoform X1 [K10885]
- 102620577: DNA polymerase lambda isoform X1 [K03512; EC 2.7.7.7, 4.2.99.-]
- 102608121: DNA ligase 4 [K10777; EC 6.5.1.1]
- 102621916: DNA repair protein XRCC4 isoform X3 [K10886]
- 102616752: DNA repair protein RAD50 isoform X1 [K10866; EC 3.6.-.-]
- 102624634: double-strand break repair protein MRE11 isoform X2 [K10865]
- 102618340: flap endonuclease 1 isoform X3 [K04799; EC 3.1.-.-]
